XMP biosynthesis via de novo pathway in Sphingopyxis flava

Class: Purine metabolism. Proteins placed by automatic annotation (unreviewed entries).

Sub-pathway: XMP from IMP
Step 1 of 1: IMP dehydrogenase (EC 1.1.1.205). Genes: guaB (SAMN06295937_1001207, A0A1T4ZV06)
  IMP + NAD(+) + H2O = XMP + NADH + H(+) [RHEA:11708]
